EMBL GEMs Methylococcus capsulatus str Bath: Murein Recycling
Organism: Methylococcus capsulatus str Bath
25 reactions and 16 genes.
The model file names no subsystems; reactions are grouped by the subsystem or pathway that their identifiers have in BiGG, VMH, KEGG or MetaCyc, so a group may be only a fragment of its pathway.

reaction | equation | compartment | EC | gene rule | PMID
ALAALAD: D-alanine-D-alanine dipeptidase | D-Alanyl-D-alanine + H2O -> 2 D-Alanine | cytosol | 3.4.13.22 | WP_010961828.1 | -
MDDEP3pp: Murein D,D-endopeptidase (murein5px4p) (periplasm) | H2O + Two disacharide linked murein units, pentapeptide crosslinked tetrapeptide (A2pm->D-ala) (middle of chain) -> Two linked disacharide pentapeptide and tetrapeptide murein units (uncrosslinked, middle of chain) | periplasm | - | WP_010960948.1 | -
MDDEP4pp: Murein D,D-endopeptidase (murein4px4px4p) (periplasm) | H2O + Three disacharide linked murein units (tetrapeptide crosslinked tetrapeptide (A2pm->D-ala) & tetrapeptide corsslinked tetrapeptide (A2pm->D-ala)) (middle of chain) -> Three disacharide linked murein units (tetrapeptide crosslinked tetrapeptide (A2pm->D-ala), one uncrosslinked tetrapaptide) (middle of chain) | periplasm | - | WP_010960948.1 | -
MLTGY4pp: Murein lytic transglycosylase (murein4px4p4p) (periplasm) | Three disacharide linked murein units (tetrapeptide crosslinked tetrapeptide (A2pm->D-ala), one uncrosslinked tetrapaptide) (middle of chain) -> N-Acetyl-D-glucosamine(anhydrous)N-Acetylmuramyl-tetrapeptide + Two disacharide linked murein units, tetrapeptide corsslinked tetrapeptide (A2pm->D-ala) (middle of chain) | periplasm | - | WP_010961253.1 or WP_010961273.1 or WP_010961353.1 or WP_041360595.1 | -
AGM4Pt2pp: GlcNAc-anhMurNAc tetrapeptide transport in via proton symport (periplasm) | N-Acetyl-D-glucosamine(anhydrous)N-Acetylmuramyl-tetrapeptide [periplasm] + H+ [periplasm] -> N-Acetyl-D-glucosamine(anhydrous)N-Acetylmuramyl-tetrapeptide [cytosol] + H+ [cytosol] | several | - | WP_010959681.1 | -
AGM4PA: N-Acetyl-D-glucosamine(anhydrous)N-Acetylmuramyl-tetrapeptide amidase | N-Acetyl-D-glucosamine(anhydrous)N-Acetylmuramyl-tetrapeptide + H2O -> L-alanine-D-glutamate-meso-2,6-diaminoheptanedioate-D-alanine + N-Acetyl-D-glucosamine(anhydrous)N-Acetylmuramic acid | cytosol | - | WP_010962236.1 | -
UM4PL: UDP-N-acetylmuramate:L-alanyl-gamma-D-glutamyl-meso-diaminopimelate-D-alanine ligase | L-alanine-D-glutamate-meso-2,6-diaminoheptanedioate-D-alanine + ATP + UDP-N-acetylmuramate -> ADP + H+ + Phosphate + UDP-N-acetylmuramoyl-L-alanyl-D-gamma-glutamyl-meso-2,6-diaminopimelate-D-alanine | cytosol | - | WP_010959526.1 | -
UM4PCP: UDP-N-acetylmuramoyl-L-alanyl-D-gamma-glutamyl-meso-2,6-diaminopimelate-D-alanine L,D-carboxypeptidase | H2O + UDP-N-acetylmuramoyl-L-alanyl-D-gamma-glutamyl-meso-2,6-diaminopimelate-D-alanine -> D-Alanine + UDP-N-acetylmuramoyl-L-alanyl-D-gamma-glutamyl-meso-2,6-diaminopimelate | cytosol | - | - | -
AGMH: N-Acetyl-D-glucosamine(anhydrous)N-Acetylmuramyl beta -1,4-N-acetylglucosaminidase | N-Acetyl-D-glucosamine(anhydrous)N-Acetylmuramic acid + H2O -> N-Acetyl-D-glucosamine + 1,6-anhydrous-N-Acetylmuramate | cytosol | - | WP_010961229.1 | -
ACGAMK: N-acetylglucosamine kinase | N-Acetyl-D-glucosamine + ATP -> N-Acetyl-D-glucosamine 6-phosphate + ADP + H+ | cytosol | 2.7.1.59 | - | -
ANHMK: 1,6-anhydrous-N-Acetylmuramate kinase | 1,6-anhydrous-N-Acetylmuramate + ATP + H2O -> N-acetylmuramate 6-phosphate + ADP + H+ | cytosol | - | - | -
AGM4PH: N-Acetyl-D-glucosamine(anhydrous)N-Acetylmuramyl-tetrapeptide beta -1,4-N-acetylglucosaminidase | N-Acetyl-D-glucosamine(anhydrous)N-Acetylmuramyl-tetrapeptide + H2O -> N-Acetyl-D-glucosamine + 1,6-anhydrous-N-Acetylmuramyl-tetrapeptide | cytosol | - | WP_010961229.1 | -
AM4PA: Anhydrous-N-Acetylmuramyl-tetrapeptide amidase | 1,6-anhydrous-N-Acetylmuramyl-tetrapeptide + H2O -> L-alanine-D-glutamate-meso-2,6-diaminoheptanedioate-D-alanine + 1,6-anhydrous-N-Acetylmuramate | cytosol | - | WP_010962236.1 | -
MDDEP1pp: Murein D,D-endopeptidase (murein4px4p) (periplasm) | H2O + Two disacharide linked murein units, tetrapeptide corsslinked tetrapeptide (A2pm->D-ala) (middle of chain) -> Two linked disacharide tetrapeptide murein units (uncrosslinked, middle of chain) | periplasm | - | WP_010960948.1 | -
MLTGY1pp: Murein lytic transglycosylase (murein4p4p) (periplasm) | Two linked disacharide tetrapeptide murein units (uncrosslinked, middle of chain) -> 2 N-Acetyl-D-glucosamine(anhydrous)N-Acetylmuramyl-tetrapeptide | periplasm | - | WP_010961253.1 or WP_010961273.1 or WP_010961353.1 or WP_041360595.1 | -
MLDEP2pp: Murein L,D-endopeptidase (murein5px3p) (periplasm) | H2O + Two disacharide linked murein units, pentapeptide corsslinked tripeptide (A2pm->A2pm) (middle of chain) -> Two linked disacharide pentapeptide and tripeptide murein units (uncrosslinked, middle of chain) | periplasm | - | WP_010959435.1 or WP_010959436.1 or WP_010960754.1 or WP_010961755.1 or WP_041361382.1 | -
MLTGY2pp: Murein lytic transglycosylase (murein4p3p) (periplasm) | Two linked disacharide tetrapeptide and tripeptide murein units (uncrosslinked, middle of chain) -> N-Acetyl-D-glucosamine(anhydrous)N-Acetylmuramyl-tripeptide + N-Acetyl-D-glucosamine(anhydrous)N-Acetylmuramyl-tetrapeptide | periplasm | - | WP_010961253.1 or WP_010961273.1 or WP_010961353.1 or WP_041360595.1 | -
AGM3PApp: N-Acetyl-D-glucosamine(anhydrous)N-Acetylmuramyl-tripeptide amidase (periplasm) | N-Acetyl-D-glucosamine(anhydrous)N-Acetylmuramyl-tripeptide + H2O -> L-alanine-D-glutamate-meso-2,6-diaminoheptanedioate + N-Acetyl-D-glucosamine(anhydrous)N-Acetylmuramic acid | periplasm | - | WP_010960578.1 | -
AGMt2pp: GlcNAc-anhMurNAc transport in via proton symport (periplasm) | N-Acetyl-D-glucosamine(anhydrous)N-Acetylmuramic acid [periplasm] + H+ [periplasm] -> N-Acetyl-D-glucosamine(anhydrous)N-Acetylmuramic acid [cytosol] + H+ [cytosol] | several | - | WP_010959681.1 | -
AGM3Pt2pp: GlcNAc-anhMurNAc tripeptide transport in via proton symport (periplasm) | N-Acetyl-D-glucosamine(anhydrous)N-Acetylmuramyl-tripeptide [periplasm] + H+ [periplasm] -> N-Acetyl-D-glucosamine(anhydrous)N-Acetylmuramyl-tripeptide [cytosol] + H+ [cytosol] | several | - | WP_010959681.1 | -
AGM3PA: N-Acetyl-D-glucosamine(anhydrous)N-Acetylmuramyl-tripeptide amidase | N-Acetyl-D-glucosamine(anhydrous)N-Acetylmuramyl-tripeptide + H2O -> L-alanine-D-glutamate-meso-2,6-diaminoheptanedioate + N-Acetyl-D-glucosamine(anhydrous)N-Acetylmuramic acid | cytosol | - | WP_010962236.1 | -
UM3PL: UDP-N-acetylmuramate:L-alanyl-gamma-D-glutamyl-meso-diaminopimelate ligase | L-alanine-D-glutamate-meso-2,6-diaminoheptanedioate + ATP + UDP-N-acetylmuramate -> ADP + H+ + Phosphate + UDP-N-acetylmuramoyl-L-alanyl-D-gamma-glutamyl-meso-2,6-diaminopimelate | cytosol | - | WP_010959526.1 | -
AGM3PH: N-Acetyl-D-glucosamine(anhydrous)N-Acetylmuramyl-tripeptide beta -1,4-N-acetylglucosaminidase | N-Acetyl-D-glucosamine(anhydrous)N-Acetylmuramyl-tripeptide + H2O -> N-Acetyl-D-glucosamine + 1,6-anhydrous-N-Acetylmuramyl-tripeptide | cytosol | - | WP_010961229.1 | -
AM3PA: Anhydrous-N-Acetylmuramyl-tripeptide amidase | 1,6-anhydrous-N-Acetylmuramyl-tripeptide + H2O -> L-alanine-D-glutamate-meso-2,6-diaminoheptanedioate + 1,6-anhydrous-N-Acetylmuramate | cytosol | - | WP_010962236.1 | -
MLTGY3pp: Murein lytic transglycosylase (murein3p3p) (periplasm) | Two linked disacharide tripeptide murein units (uncrosslinked, middle of chain) -> 2 N-Acetyl-D-glucosamine(anhydrous)N-Acetylmuramyl-tripeptide | periplasm | - | WP_010961253.1 or WP_010961273.1 or WP_010961353.1 or WP_041360595.1 | -